Cobalamin transport and metabolism - Proteiniphilum propionicum
KEGG pathway proj04980
Organism: Proteiniphilum propionicum (Prokaryotes > Bacteria > Bacteroidota > Proteiniphilum)
Derived from the reference map by orthology, which does not show that the pathway is active here.
Only part of this genome's gene assignments is listed here.
Class: Organismal Systems > Digestive system

Interactions and regulation (reference wiring, genes placed by orthology)
Cobamide coenzyme activates scpA.
Cobamide coenzyme binds meaB.
meaB binds scpA.

Genes
metH (KDN43_01275): 5-methyltetrahydrofolate--homocysteine methyltransferase [K00548; EC 2.1.1.13]
scpA (KDN43_09880): methylmalonyl-CoA mutase [K01847; EC 5.4.99.2]
meaB (KDN43_00415): GTPase [K07588; EC 3.6.5.-]
